Pathway: Citrate cycle (TCA cycle) - Aeromonas sp. 2692-1
KEGG pathway aej00020
Organism: Aeromonas sp. 2692-1 (Prokaryotes > Bacteria > other Gammaproteobacteria > Aeromonas)
The steps and any description are KEGG's general ones. This genome's genes are matched to them by orthology.
Class: Metabolism > Carbohydrate metabolism

The citrate cycle (TCA cycle, Krebs cycle) is an important aerobic pathway for the final steps of the oxidation of carbohydrates and fatty acids. The cycle starts with acetyl-CoA, the activated form of acetate, derived from glycolysis and pyruvate oxidation for carbohydrates and from beta oxidation of fatty acids. The two-carbon acetyl group in acetyl-CoA is transferred to the four-carbon compound of oxaloacetate to form the six-carbon compound of citrate. In a series of reactions two carbons in citrate are oxidized to CO2 and the reaction pathway supplies NADH for use in the oxidative phosphorylation and other metabolic processes. The pathway also supplies important precursor metabolites including 2-oxoglutarate. At the end of the cycle the remaining four-carbon part is transformed back to oxaloacetate. According to the genome sequence data, many organisms seem to lack genes for the full cycle, but contain genes for specific segments.

Citrate cycle (TCA cycle, Krebs cycle) (module M00009, complete in this genome):
1) Acetyl-CoA + Oxaloacetate <=> Citrate. Citrate + CoA <=> Acetyl-CoA + H2O + Oxaloacetate (R00351, EC 2.3.3.1, 2.3.3.5). Catalysed by citrate synthase: E5E97_14845; 2-methylcitrate synthase: prpC (E5E97_16310).
2) Citrate <=> Isocitrate. Citrate <=> cis-Aconitate + H2O (R01325, EC 4.2.1.3). Catalysed by aconitate hydratase 2 / 2-methylisocitrate dehydratase: acnB (E5E97_02020). Then: Isocitrate <=> cis-Aconitate + H2O (R01900, EC 4.2.1.3). Catalysed by aconitate hydratase 2 / 2-methylisocitrate dehydratase: acnB. Alternatively: Citrate <=> Isocitrate (R01324, EC 4.2.1.3). Catalysed by aconitate hydratase 2 / 2-methylisocitrate dehydratase: acnB.
3) Isocitrate => 2-Oxoglutarate. Isocitrate + NADP+ <=> Oxalosuccinate + NADPH + H+ (R01899, EC 1.1.1.42). Catalysed by isocitrate dehydrogenase: E5E97_12125. Then: Oxalosuccinate <=> 2-Oxoglutarate + CO2 (R00268, EC 1.1.1.42). Catalysed by isocitrate dehydrogenase: E5E97_12125. Alternatively: Isocitrate + NADP+ <=> 2-Oxoglutarate + CO2 + NADPH + H+ (R00267, EC 1.1.1.42). Catalysed by isocitrate dehydrogenase: E5E97_12125. Alternatively: Isocitrate + NAD+ <=> 2-Oxoglutarate + CO2 + NADH + H+ (R00709, EC 1.1.1.41). Catalysed by isocitrate dehydrogenase (NAD+): E5E97_10390.
4) 2-Oxoglutarate + Enzyme N6-(lipoyl)lysine => [Dihydrolipoyllysine-residue succinyltransferase] S-succinyldihydrolipoyllysine. 2-Oxoglutarate + Thiamin diphosphate <=> 3-Carboxy-1-hydroxypropyl-ThPP + CO2 (R00621, EC 1.2.4.2). Catalysed by 2-oxoglutarate dehydrogenase E1 component: sucA (E5E97_14870). Then: 3-Carboxy-1-hydroxypropyl-ThPP + Enzyme N6-(lipoyl)lysine <=> [Dihydrolipoyllysine-residue succinyltransferase] S-succinyldihydrolipoyllysine + Thiamin diphosphate (R03316, EC 1.2.4.2). Catalysed by 2-oxoglutarate dehydrogenase E1 component: sucA. Alternatively: 2-Oxoglutarate + Enzyme N6-(lipoyl)lysine <=> [Dihydrolipoyllysine-residue succinyltransferase] S-succinyldihydrolipoyllysine + CO2 (R01700, EC 1.2.4.2). Catalysed by 2-oxoglutarate dehydrogenase E1 component: sucA.
5) [Dihydrolipoyllysine-residue succinyltransferase] S-succinyldihydrolipoyllysine <=> Succinyl-CoA + Enzyme N6-(dihydrolipoyl)lysine. Succinyl-CoA + Enzyme N6-(dihydrolipoyl)lysine <=> CoA + [Dihydrolipoyllysine-residue succinyltransferase] S-succinyldihydrolipoyllysine (R02570, EC 2.3.1.61). Catalysed by 2-oxoglutarate dehydrogenase E2 component (dihydrolipoamide succinyltransferase): odhB (E5E97_14875).
6) Enzyme N6-(dihydrolipoyl)lysine <=> Enzyme N6-(lipoyl)lysine. Enzyme N6-(dihydrolipoyl)lysine + NAD+ <=> Enzyme N6-(lipoyl)lysine + NADH + H+ (R07618, EC 1.8.1.4). Catalysed by dihydrolipoyl dehydrogenase: lpdA (E5E97_02045).
7) Succinyl-CoA <=> Succinate. ATP + Succinate + CoA <=> ADP + Orthophosphate + Succinyl-CoA (R00405, EC 6.2.1.5). Catalysed by succinyl-CoA synthetase alpha subunit: sucD (E5E97_14885); succinyl-CoA synthetase beta subunit: sucC (E5E97_14880).
8) Succinate <=> Fumarate. Quinone + Succinate <=> Hydroquinone + Fumarate (R02164, EC 1.3.5.1). Catalysed by succinate dehydrogenase flavoprotein subunit: sdhA (E5E97_14860); succinate dehydrogenase iron-sulfur subunit: E5E97_14865; succinate dehydrogenase cytochrome b subunit: sdhC (E5E97_14850); succinate dehydrogenase membrane anchor subunit: sdhD (E5E97_14855); succinate dehydrogenase flavoprotein subunit: frdA (E5E97_21985); succinate dehydrogenase iron-sulfur subunit: E5E97_21990; succinate dehydrogenase subunit C: E5E97_21995; succinate dehydrogenase subunit D: frdD (E5E97_22000).
9) Fumarate <=> (S)-Malate. (S)-Malate <=> Fumarate + H2O (R01082, EC 4.2.1.2). Catalysed by fumarate hydratase, class I: E5E97_15265; fumarate hydratase, class II: fumC (E5E97_22415).
10) (S)-Malate <=> Oxaloacetate. (S)-Malate + NAD+ <=> Oxaloacetate + NADH + H+ (R00342, EC 1.1.1.37). Catalysed by malate dehydrogenase: mdh (E5E97_07585).

Pyruvate oxidation, pyruvate => acetyl-CoA (module M00307, complete in this genome):
1) Pyruvate + Thiamin diphosphate => 2-(alpha-Hydroxyethyl)thiamine diphosphate. Pyruvate + Thiamin diphosphate <=> 2-(alpha-Hydroxyethyl)thiamine diphosphate + CO2 (R00014, EC 1.2.4.1). Catalysed by pyruvate dehydrogenase E1 component: aceE (E5E97_02055).
2) 2-(alpha-Hydroxyethyl)thiamine diphosphate + Enzyme N6-(lipoyl)lysine <=> [Dihydrolipoyllysine-residue acetyltransferase] S-acetyldihydrolipoyllysine + Thiamin diphosphate (R03270, EC 1.2.4.1). Catalysed by pyruvate dehydrogenase E1 component: aceE.
3) [Dihydrolipoyllysine-residue acetyltransferase] S-acetyldihydrolipoyllysine <=> Acetyl-CoA + Enzyme N6-(dihydrolipoyl)lysine. Acetyl-CoA + Enzyme N6-(dihydrolipoyl)lysine <=> CoA + [Dihydrolipoyllysine-residue acetyltransferase] S-acetyldihydrolipoyllysine (R02569, EC 2.3.1.12). Catalysed by pyruvate dehydrogenase E2 component (dihydrolipoyllysine-residue acetyltransferase): aceF (E5E97_02050).
  Alternative to steps 1-3: Pyruvate => Acetyl-CoA. Pyruvate + CoA + NAD+ <=> Acetyl-CoA + CO2 + NADH + H+ (R00209, EC 1.2.1.104). Catalysed by pyruvate dehydrogenase E1 component: aceE; dihydrolipoyl dehydrogenase: lpdA; pyruvate dehydrogenase E2 component (dihydrolipoyllysine-residue acetyltransferase): aceF. Alternatively: 2 Reduced ferredoxin + Acetyl-CoA + CO2 + 2 H+ <=> 2 Oxidized ferredoxin + Pyruvate + CoA (R01196, EC 1.2.7.1). Catalysed by pyruvate-ferredoxin/flavodoxin oxidoreductase: nifJ (E5E97_12575), nifJ (E5E97_21510). Alternatively: Pyruvate + CoA + Oxidized flavodoxin <=> Acetyl-CoA + CO2 + Reduced flavodoxin (R10866, EC 1.2.8.1). Catalysed by pyruvate-ferredoxin/flavodoxin oxidoreductase: nifJ.
4) Enzyme N6-(dihydrolipoyl)lysine <=> Enzyme N6-(lipoyl)lysine. Reaction R07618 (lpdA), as in step 6 of module M00009.

Further reactions:
  Oxaloacetate => Phosphoenolpyruvate. ATP + Oxaloacetate <=> ADP + Phosphoenolpyruvate + CO2 (R00341, EC 4.1.1.49). Catalysed by phosphoenolpyruvate carboxykinase (ATP): pckA (E5E97_07085).

Compounds on the reference map, across all species:
Pyruvate; Acetyl-CoA; 2-Oxoglutarate; Oxaloacetate; Succinate; Thiamin diphosphate; Phosphoenolpyruvate; Succinyl-CoA; Fumarate; (S)-Malate; Citrate; Isocitrate; cis-Aconitate; 2-(alpha-Hydroxyethyl)thiamine diphosphate; Oxalosuccinate; 3-Carboxy-1-hydroxypropyl-ThPP; Enzyme N6-(lipoyl)lysine; Enzyme N6-(dihydrolipoyl)lysine; [Dihydrolipoyllysine-residue succinyltransferase] S-succinyldihydrolipoyllysine; [Dihydrolipoyllysine-residue acetyltransferase] S-acetyldihydrolipoyllysine

Modules complete in this genome:
  Citrate cycle, first carbon oxidation, oxaloacetate => 2-oxoglutarate (M00010)
  Citrate cycle, second carbon oxidation, 2-oxoglutarate => oxaloacetate (M00011)
  Gluconeogenesis, oxaloacetate => fructose-6P (M00003)
  Citrate cycle (TCA cycle, Krebs cycle) (M00009)
  Pyruvate oxidation, pyruvate => acetyl-CoA (M00307)
  Methylcitrate cycle (M00982)

Related pathways:
  Glycolysis / Gluconeogenesis; Ascorbate and aldarate metabolism; Fatty acid biosynthesis; Fatty acid degradation; Oxidative phosphorylation; Arginine biosynthesis; Alanine, aspartate and glutamate metabolism; Valine, leucine and isoleucine degradation; Tyrosine metabolism; D-Amino acid metabolism; Glyoxylate and dicarboxylate metabolism
